Organism: Solitalea canadensis DSM 3403, genome GCF_000242635.2 (Bacteroidota); 6 of 16 orthologous groups of one pathway present.

- RpoA, DNA-directed RNA polymerase, alpha subunit/40 kD subunit (COG0202): SOLCA_RS14645 (WP_014681246.1, 331 aa)
- RpoB, DNA-directed RNA polymerase, beta subunit/140 kD subunit (COG0085): SOLCA_RS02055 (WP_014678786.1, 1268 aa)
- RpoC, DNA-directed RNA polymerase, beta' subunit/160 kD subunit (COG0086): SOLCA_RS02060 (WP_014678787.1, 1424 aa)
- RpoD, DNA-directed RNA polymerase, sigma subunit (sigma70/sigma32) (COG0568): SOLCA_RS06360 (WP_014679623.1, 287 aa)
- RpoE, DNA-directed RNA polymerase specialized sigma subunit, sigma24 family (COG1595): SOLCA_RS00220 (WP_217166156.1, 110 aa), SOLCA_RS00420 (WP_014678467.1, 194 aa), SOLCA_RS00490 (WP_014678482.1, 185 aa), SOLCA_RS00630 (WP_042479093.1, 113 aa), SOLCA_RS00710 (WP_014678525.1, 189 aa), SOLCA_RS02610 (WP_014678893.1, 184 aa), SOLCA_RS02820 (WP_014678935.1, 165 aa), SOLCA_RS02840 (WP_014678939.1, 221 aa), SOLCA_RS03165 (WP_014679000.1, 198 aa), SOLCA_RS04735 (WP_014679308.1, 184 aa), SOLCA_RS04815 (WP_014679323.1, 197 aa), SOLCA_RS04880 (WP_014679336.1, 182 aa), SOLCA_RS05405 (WP_157604520.1, 190 aa), SOLCA_RS05690 (WP_014679498.1, 185 aa), SOLCA_RS06040 (WP_014679562.1, 195 aa), SOLCA_RS07330 (WP_014679806.1, 196 aa), SOLCA_RS08455 (WP_042480989.1, 200 aa), SOLCA_RS10645 (WP_014680455.1, 186 aa), SOLCA_RS10655 (WP_014680457.1, 169 aa), SOLCA_RS10875 (WP_014680493.1, 197 aa), SOLCA_RS11105 (WP_014680539.1, 201 aa), SOLCA_RS12860 (WP_157604570.1, 181 aa), SOLCA_RS12995 (WP_014680917.1, 216 aa), SOLCA_RS13680 (WP_014681050.1, 189 aa), SOLCA_RS14450 (WP_014681206.1, 194 aa), SOLCA_RS14930 (WP_014681298.1, 211 aa), SOLCA_RS15115 (WP_014681332.1, 178 aa), SOLCA_RS15545 (WP_014681417.1, 189 aa), SOLCA_RS16010 (WP_014681502.1, 210 aa), SOLCA_RS16305 (WP_014681559.1, 169 aa), SOLCA_RS16760 (WP_014681651.1, 184 aa), SOLCA_RS16890 (WP_042480025.1, 186 aa), SOLCA_RS17210 (WP_014681741.1, 197 aa), SOLCA_RS17350 (WP_014681768.1, 198 aa), SOLCA_RS18015 (WP_014681904.1, 277 aa), SOLCA_RS19230 (WP_014682144.1, 195 aa), SOLCA_RS19755 (WP_157604611.1, 178 aa), SOLCA_RS20510 (WP_014682398.1, 193 aa), SOLCA_RS21440 (WP_245536735.1, 181 aa)
- RpoN, DNA-directed RNA polymerase specialized sigma subunit, sigma54 homolog (COG1508): SOLCA_RS12555 (WP_014680828.1, 492 aa)
Not found in this genome: RpoE (COG3343), RpoEps (COG5503), RpoF (COG1460), RpoZ (COG1758), FliA (COG1191), RPB5 (COG2012), RPB7 (COG1095), RPB9 (COG1594), RPB11 (COG1761), RPC10 (COG1996)

Pathway or system: RNA polymerase.
